Organism: Homo sapiens
Evidence: text mining, prediction, high-throughput screens or automatic expansion of pathway diagrams; not curated as such by hand

Text-mined or predicted regulation:
- CDK2 (Cyclin-dependent kinase 2) acts on [this gene product] [NetworKIN; PMID 17570479]
- CDK5R1 (Cyclin-dependent kinase 5 activator 1) acts on [this gene product] [RLIMS-P; PMID 18385322]
- GSK3B (Glycogen synthase kinase-3 beta) acts on [this gene product] [NetworKIN; PMID 17570479]
- MAPK8 (Mitogen-activated protein kinase 8) acts on [this gene product] [NetworKIN; PMID 17570479]
- E2F4 (Transcription factor E2F4) regulates transcription of [this gene product] [HTRIdb, RegNetwork, TRED, DoRothEA confidence D; PMID 17531812]
- Transcription factors without a cited paper, each regulates transcription of [this gene product]: BCL3, CCNT2, CTCFL, ETS1, FOSL1, GATA1, GATA2, HDAC2, RAD21, SETDB1, SMC3 [ENCODE-proximal]; CBX2, CEBPD, E2F6, KLF13, NEUROD1, SREBF1, TCF7, TFDP1, THAP1 [ReMap, DoRothEA confidence D]; CTCF, EGR1, TAL1, ZNF263 [ENCODE-proximal, PAZAR, DoRothEA confidence D]; E2F1, ESR1, FOS, FOXA1, FOXP1, HNF4A, MITF, STAT1, TFAP2C [PAZAR, DoRothEA confidence D]; HMGN3, ZBTB7A [ENCODE-proximal, ReMap, DoRothEA confidence D]
- Phosphorylation at Ser161 by CDK5 [REACH, Sparser; PMID 25888325]
- Phosphorylation at Ser327 by CDK5 [REACH, RLIMS-P, Sparser; PMID 18385322]; CDK5R1 [RLIMS-P; PMID 18385322]; CDK2 [KEA; PMID 17570479]; GSK3B [KEA; PMID 17570479]
- Phosphorylation at Thr336 by MAPK8 [KEA; PMID 17570479]

Target: SEPTIN5
Identifier: Q99719
Protein name: Septin-5